One subsystem of AGORA2 Enterococcus gallinarum ERR2221329, a genome-scale metabolic model of Enterococcus gallinarum ERR2221329, version 2.01: 3 reactions and 4 genes.

1. Superoxide Dismutase, EC 1.15.1.1
   2 H+ + 2 superoxide -> Hydrogen peroxide + O2  (cytosol)
   Genes: ERR2221329.contigs.RAST.CDS.769

2. hydrogen peroxide reductase (thioredoxin), EC 1.11.1.7
   Hydrogen peroxide + Reduced thioredoxin -> 2 H2O + Oxidized thioredoxin  (cytosol)
   Genes: ERR2221329.contigs.RAST.CDS.461 or ERR2221329.contigs.RAST.CDS.421

3. Hydrogen-Peroxide:Hydrogen-Peroxide Oxidoreductase Ec:1.11.1.6
   2 Hydrogen peroxide -> 2 H2O + O2  (cytosol)
   Genes: ERR2221329.contigs.RAST.CDS.2705

Genes: ERR2221329.contigs.RAST.CDS.769, ERR2221329.contigs.RAST.CDS.461, ERR2221329.contigs.RAST.CDS.421, ERR2221329.contigs.RAST.CDS.2705

Subsystem: ROS detoxification